Phospholipid metabolism in Mycobacterium gordonae

Class: Lipid metabolism. Proteins placed by automatic annotation (unreviewed entries).

Other members. Genes: AWC08_10455 (A0A1A6BK14), AWC08_15090 (A0A1A6BKC5)
